One subsystem of EMBL GEMs Cryobacterium roopkundense RuG17, a genome-scale metabolic model of Cryobacterium roopkundense RuG17: 3 reactions and 6 genes.
The model file names no subsystems; reactions are grouped by the subsystem or pathway that their identifiers have in BiGG, VMH, KEGG or MetaCyc, so a group may be only a fragment of its pathway.

1. Pyruvate carboxylase, EC 6.4.1.1
   ATP + Bicarbonate + Pyruvate -> ADP + H+ + Oxaloacetate + Phosphate  (cytosol)
   Genes: WP_035834463.1 or WP_035836083.1 or WP_052542259.1

2. Pyruvate dehydrogenase (dihydrolipoamide dehydrogenase) reversible, EC 1.8.1.4
   Nicotinamide adenine dinucleotide + Dihydrolipoamide -> H+ + Nicotinamide adenine dinucleotide - reduced + Lipoamide  (cytosol)
   Genes: WP_035839213.1 or (WP_035836267.1 and WP_052542288.1)

3. Oxoglutarate dehydrogenase (lipoamide), EC 1.2.4.2
   2-Oxoglutarate + H+ + Lipoamide <-> CO2 + S Succinyldihydrolipoamide  (cytosol)

Genes: WP_035834463.1, WP_035836083.1, WP_052542259.1, WP_035839213.1, WP_035836267.1, WP_052542288.1

Subsystem: TCA cycle